LPS core biosynthesis in Segetibacter aerophilus

Class: Bacterial outer membrane biogenesis. Proteins placed by automatic annotation (unreviewed entries).

Member: D-glycero-beta-D-manno-heptose 1-phosphate adenylyltransferase (EC 2.7.7.70). Genes: hldE (SAE01_04940, A0A512B7R8)
  D-glycero-beta-D-manno-heptose 1-phosphate + ATP + H(+) = ADP-D-glycero-beta-D-manno-heptose + diphosphate [RHEA:27465]
Member: lipid IVA 3-deoxy-D-manno-octulosonic acid transferase (EC 2.4.99.12). Genes: SAE01_17760 (A0A512BBH1)
  lipid IVA (E. coli) + CMP-3-deoxy-beta-D-manno-octulosonate = alpha-Kdo-(2->6)-lipid IVA (E. coli) + CMP + H(+) [RHEA:28066]
